# LOC105171783 targets

Organism: Sesamum indicum
Source: PlantRegMap
Method: promoter motif matches that lie in conserved elements or pass the FunTFBS conservation filter

Targets with a functional binding site (FunTFBS) (45):
LOC105156525, LOC105165679, TRNAQ-CUG, LOC105166091, LOC105170800, LOC105156120, LOC105157731, LOC105164213, LOC105162022, LOC105166606, LOC105165497, LOC105156114, LOC105161095, LOC105156462, LOC105169638, LOC105162517, LOC105175759, LOC105168918, LOC105160133, LOC105165431, LOC105158719, LOC105159942, LOC105170734, LOC105165523, LOC105167219,
LOC105167126, LOC105174307, LOC105167559, LOC105157953, LOC105162419, LOC105168153, LOC105158117, LOC105157112, LOC105179936, LOC105163118, LOC105165681, LOC105159431, LOC105161271, LOC105171237, LOC105160876, LOC105177715, LOC105173710, LOC105174989, LOC105158263, LOC105172550

Targets with a motif in a conserved element (341):
LOC105155429, LOC105155510, LOC105155530, LOC105155653, LOC105155717, LOC105155775, LOC105155876, LOC105155905, LOC105155908, LOC105155973, LOC105155985, LOC105155989, LOC105156030, LOC105156090, LOC105156149, LOC105156170, LOC105156241, LOC105156285, LOC105156376, LOC105156419, LOC105156423, LOC105156446, LOC105156642, LOC105156658, LOC105156801,
LOC105156831, LOC105156863, LOC105156961, LOC105156998, LOC105157061, LOC105157067, LOC105157072, LOC105157114, LOC105157131, LOC105157134, LOC105157164, LOC105157274, LOC105157364, LOC105157391, LOC105157532, LOC105157537, LOC105157543, LOC105157573, LOC105157664, LOC105157709, LOC105157743, LOC105157759, LOC105157777, LOC105157837, LOC105157879,
LOC105157893, LOC105158021, LOC105158049, LOC105158109, LOC105158116, LOC105158147, LOC105158156, LOC105158311, LOC105158369, LOC105158451, LOC105158515, LOC105158569, LOC105158574, LOC105158733, LOC105158820, LOC105159030, LOC105159201, LOC105159406, LOC105159432, LOC105159612, LOC105159667, LOC105159669, LOC105159754, LOC105159850, LOC105159863,
LOC105159952, LOC105160046, LOC105160103, LOC105160110, LOC105160166, LOC105160204, LOC105160218, LOC105160264, LOC105160369, LOC105160422, LOC105160424, LOC105160526, LOC105160562, LOC105160563, LOC105160565, LOC105160592, LOC105160680, LOC105160681, LOC105160682, LOC105160721, LOC105160791, LOC105160809, LOC105160918, LOC105160981, LOC105161111,
LOC105161151, LOC105161164, LOC105161195, LOC105161245, LOC105161312, LOC105161323, LOC105161378, LOC105161427, LOC105161674, LOC105161797, LOC105161807, LOC105161914, LOC105161927, LOC105161970, LOC105161995, LOC105162158, LOC105162181, LOC105162255, LOC105162346, LOC105162352, LOC105162355, LOC105162377, LOC105162398, LOC105162425, LOC105162472,
LOC105162497, LOC105162510, LOC105162539, LOC105162551, LOC105162568, LOC105162749, LOC105162823, LOC105162852, LOC105162866, LOC105162875, LOC105162908, LOC105162971, LOC105163225, LOC105163478, LOC105163481, LOC105163511, LOC105163512, LOC105163562, LOC105163751, LOC105163759, LOC105163854, LOC105164065, LOC105164158, LOC105164303, LOC105164396,
LOC105164464, LOC105164518, LOC105164585, LOC105165132, LOC105165181, LOC105165254, LOC105165261, LOC105165273, LOC105165280, LOC105165406, LOC105165409, LOC105165486, LOC105165512, LOC105165529, LOC105165612, LOC105165719, LOC105165720, LOC105165752, LOC105166002, LOC105166067, LOC105166090, LOC105166167, LOC105166399, LOC105166408, LOC105166416,
LOC105166514, LOC105166640, LOC105166643, LOC105166648, LOC105166715, LOC105166777, LOC105166893, LOC105166895, LOC105166907, LOC105167073, LOC105167216, LOC105167217, LOC105167267, LOC105167304, LOC105167312, LOC105167470, LOC105167477, LOC105167562, LOC105167574, LOC105167640, LOC105167998, LOC105168048, LOC105168248, LOC105168319, LOC105168369,
LOC105168381, LOC105168383, LOC105168409, LOC105168438, LOC105168454, LOC105168462, LOC105168756, LOC105168795, LOC105169367, LOC105169424, LOC105169458, LOC105169538, LOC105169887, LOC105169915, LOC105169922, LOC105170040, LOC105170064, LOC105170106, LOC105170343, LOC105170571, LOC105170786, LOC105170817, LOC105170841, LOC105170919, LOC105171020,
LOC105171312, LOC105171327, LOC105171336, LOC105171491, LOC105171708, LOC105171752, LOC105171778, LOC105171930, LOC105172074, LOC105172226, LOC105172543, LOC105172671, LOC105172714, LOC105172746, LOC105172762, LOC105173119, LOC105173121, LOC105173184, LOC105173241, LOC105173282, LOC105173318, LOC105173364, LOC105173436, LOC105173575, LOC105173599,
LOC105173680, LOC105173751, LOC105173842, LOC105174081, LOC105174164, LOC105174165, LOC105174234, LOC105174418, LOC105174446, LOC105174479, LOC105174506, LOC105174535, LOC105174635, LOC105174659, LOC105174956, LOC105175009, LOC105175102, LOC105175111, LOC105175170, LOC105175234, LOC105175292, LOC105175335, LOC105175411, LOC105175642, LOC105175900,
LOC105175981, LOC105175998, LOC105176009, LOC105176127, LOC105176192, LOC105176198, LOC105176258, LOC105176486, LOC105176496, LOC105176500, LOC105176622, LOC105176792, LOC105176878, LOC105176899, LOC105177061, LOC105177091, LOC105177100, LOC105177164, LOC105177231, LOC105177262, LOC105177333, LOC105177522, LOC105177622, LOC105177674, LOC105177698,
LOC105178077, LOC105178164, LOC105178190, LOC105178302, LOC105178556, LOC105178715, LOC105178756, LOC105178823, LOC105178841, LOC105179069, LOC105179096, LOC105179155, LOC105179163, LOC105179171, LOC105179209, LOC105179787, LOC105179790, LOC105179834, LOC105179835, LOC105179839, LOC105179843, LOC105179898, LOC105180032, LOC105180048, LOC105180050,
LOC105180051, LOC105180054, LOC105180138, LOC105180170, LOC105180242, LOC105180254, rps19, TRNAG-UCC, TRNAH-GUG, TRNAI-AAU, TRNAK-CUU, TRNAL-UAA, TRNAM-CAU, TRNAN-GUU, TRNAR-UCU, TRNAS-AGA

Product: transcription factor MYB15
